N(7)-methylguanine-tRNA biosynthesis in Aurantiacibacter spongiae

Class: tRNA modification. Proteins placed by automatic annotation (unreviewed entries).

Member: tRNA (guanine(46)-N(7))-methyltransferase (EC 2.1.1.33). Genes: trmB (EG799_06035, A0A3N5D9C9)
  guanosine(46) in tRNA + S-adenosyl-L-methionine = N(7)-methylguanosine(46) in tRNA + S-adenosyl-L-homocysteine [RHEA:42708]
